Pathway: Valine, leucine and isoleucine biosynthesis - Pelosinus fermentans
KEGG pathway pft00290
Organism: Pelosinus fermentans (Prokaryotes > Bacteria > other Bacillota > Pelosinus)
Genes are placed on KEGG's reference pathway by orthology. The organism may not use every step.
Class: Metabolism > Amino acid metabolism

[Valine/isoleucine biosynthesis, pyruvate => valine / 2-oxobutanoate => isoleucine (module M00019, complete in this genome)]
1. Pyruvate => (S)-2-Acetolactate. (S)-2-Acetolactate + CO2 <=> 2 Pyruvate (R00226, EC 2.2.1.6). Catalysed by acetolactate synthase I/II/III large subunit: JBW_01789, JBW_01161, JBW_00553; acetolactate synthase I/III small subunit: JBW_01162, JBW_00549.
2. (S)-2-Acetolactate <=> 3-Hydroxy-3-methyl-2-oxobutanoic acid (R05071, EC 1.1.1.86). Catalysed by ketol-acid reductoisomerase: JBW_00550.
3. 3-Hydroxy-3-methyl-2-oxobutanoic acid <=> (R)-2,3-Dihydroxy-3-methylbutanoate. (R)-2,3-Dihydroxy-3-methylbutanoate + NADP+ <=> 3-Hydroxy-3-methyl-2-oxobutanoic acid + NADPH + H+ (R04440, EC 1.1.1.86). Catalysed by ketol-acid reductoisomerase: JBW_00550.
Alternative to steps 2-3: (S)-2-Acetolactate => (R)-2,3-Dihydroxy-3-methylbutanoate. (R)-2,3-Dihydroxy-3-methylbutanoate + NADP+ <=> (S)-2-Acetolactate + NADPH + H+ (R04439, EC 1.1.1.86). Catalysed by ketol-acid reductoisomerase: JBW_00550.
4. (R)-2,3-Dihydroxy-3-methylbutanoate => 3-Methyl-2-oxobutanoic acid. (R)-2,3-Dihydroxy-3-methylbutanoate <=> 3-Methyl-2-oxobutanoic acid + H2O (R04441, EC 4.2.1.9). Catalysed by dihydroxy-acid dehydratase: JBW_00371, JBW_04259.
5. 3-Methyl-2-oxobutanoic acid => L-Valine. L-Valine + 2-Oxoglutarate <=> 3-Methyl-2-oxobutanoic acid + L-Glutamate (R01214, EC 2.6.1.42). Catalysed by branched-chain amino acid aminotransferase: JBW_01095, JBW_03827, JBW_00931.
6. New starting compound: 2-Oxobutanoate => (S)-2-Aceto-2-hydroxybutanoate. Pyruvate + 2-Oxobutanoate <=> (S)-2-Aceto-2-hydroxybutanoate + CO2 (R08648, EC 2.2.1.6). Catalysed by acetolactate synthase I/II/III large subunit: JBW_01789, JBW_01161, JBW_00553; acetolactate synthase I/III small subunit: JBW_01162, JBW_00549.
7. (S)-2-Aceto-2-hydroxybutanoate <=> (R)-3-Hydroxy-3-methyl-2-oxopentanoate (R05069, EC 1.1.1.86). Catalysed by ketol-acid reductoisomerase: JBW_00550.
8. (R)-3-Hydroxy-3-methyl-2-oxopentanoate <=> (R)-2,3-Dihydroxy-3-methylpentanoate. (R)-2,3-Dihydroxy-3-methylpentanoate + NADP+ <=> (R)-3-Hydroxy-3-methyl-2-oxopentanoate + NADPH + H+ (R05068, EC 1.1.1.86). Catalysed by ketol-acid reductoisomerase: JBW_00550.
9. (R)-2,3-Dihydroxy-3-methylpentanoate => (S)-3-Methyl-2-oxopentanoic acid. (R)-2,3-Dihydroxy-3-methylpentanoate <=> (S)-3-Methyl-2-oxopentanoic acid + H2O (R05070, EC 4.2.1.9). Catalysed by dihydroxy-acid dehydratase: JBW_00371, JBW_04259.
10. (S)-3-Methyl-2-oxopentanoic acid => L-Isoleucine. L-Isoleucine + 2-Oxoglutarate <=> (S)-3-Methyl-2-oxopentanoic acid + L-Glutamate (R02199, EC 2.6.1.42). Catalysed by branched-chain amino acid aminotransferase: JBW_01095, JBW_03827, JBW_00931.

[Leucine biosynthesis, 2-oxoisovalerate => 2-oxoisocaproate (module M00432, complete in this genome)]
1. 3-Methyl-2-oxobutanoic acid + Acetyl-CoA => alpha-Isopropylmalate. alpha-Isopropylmalate + CoA <=> Acetyl-CoA + 3-Methyl-2-oxobutanoic acid + H2O (R01213, EC 2.3.3.13). Catalysed by 2-isopropylmalate synthase: JBW_00551, JBW_02528.
2. alpha-Isopropylmalate <=> (2R,3S)-3-Isopropylmalate. alpha-Isopropylmalate <=> 2-Isopropylmaleate + H2O (R03968, EC 4.2.1.33). Catalysed by 3-isopropylmalate/(R)-2-methylmalate dehydratase large subunit: JBW_03596, JBW_03598; 3-isopropylmalate/(R)-2-methylmalate dehydratase small subunit: JBW_03597, JBW_03599. Then: (2R,3S)-3-Isopropylmalate <=> 2-Isopropylmaleate + H2O (R04001, EC 4.2.1.33). Catalysed by 3-isopropylmalate/(R)-2-methylmalate dehydratase large subunit: JBW_03596, JBW_03598; 3-isopropylmalate/(R)-2-methylmalate dehydratase small subunit: JBW_03597, JBW_03599.
3. (2R,3S)-3-Isopropylmalate => 4-Methyl-2-oxopentanoate. (2R,3S)-3-Isopropylmalate + NAD+ <=> (2S)-2-Isopropyl-3-oxosuccinate + NADH + H+ (R04426, EC 1.1.1.85). Catalysed by 3-isopropylmalate dehydrogenase: JBW_00552. Then: 4-Methyl-2-oxopentanoate + CO2 <=> (2S)-2-Isopropyl-3-oxosuccinate (R01652). Non-enzymatic.

[Isoleucine biosynthesis, pyruvate => 2-oxobutanoate (module M00535, partly present)]
1. Pyruvate => (R)-2-Methylmalate. Reaction R07399. No gene is listed for this step.
2. (R)-2-Methylmalate => 2-Methylmaleate. (R)-2-Methylmalate <=> 2-Methylmaleate + H2O (R03896, EC 4.2.1.35). Catalysed by 3-isopropylmalate/(R)-2-methylmalate dehydratase large subunit: JBW_03596, JBW_03598; 3-isopropylmalate/(R)-2-methylmalate dehydratase small subunit: JBW_03597, JBW_03599.
3. 2-Methylmaleate => D-erythro-3-Methylmalate. 2-Methylmaleate + H2O <=> D-erythro-3-Methylmalate (R03898, EC 4.2.1.35). Catalysed by 3-isopropylmalate/(R)-2-methylmalate dehydratase large subunit: JBW_03596, JBW_03598; 3-isopropylmalate/(R)-2-methylmalate dehydratase small subunit: JBW_03597, JBW_03599.
4. D-erythro-3-Methylmalate => 2-Oxobutanoate. 2-Oxobutanoate + CO2 + NADH + H+ <=> D-erythro-3-Methylmalate + NAD+ (R00994, EC 1.1.1.85). Catalysed by 3-isopropylmalate dehydrogenase: JBW_00552.

[Further reactions]
L-Threonine => 2-Oxobutanoate. L-Threonine <=> 2-Oxobutanoate + Ammonia (R00996, EC 4.3.1.19). Catalysed by threonine dehydratase: JBW_00521, JBW_01399, JBW_03519.
3-Methyl-2-oxobutanoic acid => L-Valine. L-Valine + H2O + NAD+ <=> 3-Methyl-2-oxobutanoic acid + Ammonia + NADH + H+ (R01434, EC 1.4.1.9). Catalysed by leucine dehydrogenase: JBW_02682.
(S)-3-Methyl-2-oxopentanoic acid => L-Isoleucine. L-Isoleucine + NAD+ + H2O <=> (S)-3-Methyl-2-oxopentanoic acid + Ammonia + NADH + H+ (R02196, EC 1.4.1.9). Catalysed by leucine dehydrogenase: JBW_02682.
L-Leucine <=> 4-Methyl-2-oxopentanoate. L-Leucine + H2O + NAD+ <=> 4-Methyl-2-oxopentanoate + Ammonia + NADH + H+ (R01088, EC 1.4.1.9). Catalysed by leucine dehydrogenase: JBW_02682.
L-Leucine <=> 4-Methyl-2-oxopentanoate. L-Leucine + 2-Oxoglutarate <=> 4-Methyl-2-oxopentanoate + L-Glutamate (R01090, EC 2.6.1.42). Catalysed by branched-chain amino acid aminotransferase: JBW_01095, JBW_03827, JBW_00931.

[Modules complete in this genome]
Valine/isoleucine biosynthesis, pyruvate => valine / 2-oxobutanoate => isoleucine (M00019)
Isoleucine biosynthesis, threonine => 2-oxobutanoate => isoleucine (M00570)
Leucine biosynthesis, 2-oxoisovalerate => 2-oxoisocaproate (M00432)
